GMP biosynthesis in Sphingobacterium yanglingense

Class: Purine metabolism. Proteins placed by automatic annotation (unreviewed entries).

Sub-pathway: GMP from XMP (L-Gln route)
Step 1 of 1: GMP synthase (glutamine-hydrolyzing) (EC 6.3.5.2). Genes: guaA (CLV99_1074, A0A4R6WKZ1)
  XMP + L-glutamine + ATP + H2O = GMP + L-glutamate + AMP + diphosphate + 2 H(+) [RHEA:11680]
